AT5G52660 targets
Arabidopsis thaliana, PlantRegMap

Family: MYB_related
Product: Homeodomain-like superfamily protein
Method: promoter scan with the factor's binding motif, no further support

Genes with the motif in their promoter (622):
MBF1B, AT2G40081, EPR1, AT5G04750, AT4G26370, SCRL18, AT5G53920, AT2G16881, AT2G28870, RBP47C, AT1G52200, AT3G49560, AT4G19160, AT1G01320, SPR1, AT4G07675, AT5G03330, AT1G67390, AT1G54020, AT2G03230, RKF1, AT3G55070, ZIM, AT4G17765, AT5G49760,
SRO2, AT1G09550, AT4G29610, AT1G14686, AT3G49970, AT3G57160, AT2G01720, AT1G72890, DIN10, ENODL5, AT2G36325, AT2G39540, MET1, AT3G18580, AT5G53420, AT4G17370, AT1G01390, AT1G20600, AT4G09310, HSFA2, AT1G23724, UPF3, emb1688, AT3G29791, AT1G18410,
DFL2, LCBK1, APC6, AT5G64400, FYD, RLP54, AT2G42365, AT5G59950, ADR1-L1, AT3G11825, AT5G17340, AT5G10950, AT1G35617, AT1G20795, AT4G33500, AT3G06145, AT4G14270, AT4G14740, AT1G22320, AT5G17070, AT4G05460, AT1G69825, AT5G40180, AT2G40130, ATMG00320,
PARC6, AT5G52140, WLIM2a, AT4G12140, AT3G16432, AT2G16880, HSC70-1, AT4G10200, AT4G12600, XRCC2, NOGC1, AT1G75640, ATMS1, AT2G42520, AT1G18810, LBD32, CBR, RD22, TCP17, AT5G40275, AT3G27325, AT1G15480, NRPE7, AT3G03030, AT1G54410,
LCR44, AT3G10780, PEN3, AT3G27930, PKp3, IP5PI, MIR858a, AT2G22050, AT3G16010, AT4G19200, AT2G15860, AT3G56050, AT1G75300, AT3G17225, EMB3137, ABI2, AT3G10020, AT2G21380, AT1G33780, AT3G27870, AT5G60548, AT5G59110, IKU1, AT1G67300, AT4G28360,
WRKY23, ATHM2, FER, AT3G24700, AT4G19980, TRX-M4, MYB28, AT4G13800, NPQ6, NAC3, AT2G38390, SBH1, AT2G16460, MEE14, AT3G29070, HA1, AT3G02530, ZML1, ACR12, SNC1, AT4G09466, LCR73, AT2G26100, AT3G01310, AT3G32410,
CPK19, AT4G10480, AT2G41415, TRM9, AT1G18420, TMK1, MIR397b, AT4G37480, AT1G78500, WRKY11, AT4G17670, PANK2, AT2G22955, TRN1, ABCI7, UGT78D3, COPT3, DAG1, BGLU6, AT4G26020, LCR69, AT3G59230, AT4G09250, AT1G71490, AT3G02400,
ERD4, XBAT35, AT5G17000, AT3G50940, AT1G68500, AT1G15770, AT4G18690, AT4G05370, AT2G29320, AT3G23570, AT5G39920, PREP1, AT5G11930, FLC, AT5G40300, WIN1, CYCJ18, NIG, NRPD1B, AT2G27660, AT4G14230, AT1G61060, ABCC10, AT3G58540, AT4G38380,
FAR8, AAE16, AT4G09200, AT1G28890, AT2G15360, AT5G03480, SGP1, AT2G30930, FRO1, UMAMIT38, AT1G76954, GATL7, AT1G75710, AT1G43610, KNAT5, HDA2, ACR4, AT1G14890, AT2G25730, AT4G37220, AT5G11610, AT4G39190, AT1G72110, AT1G77525, AT3G59110,
AT5G63190, AT5G07410, AT2G46170, AT4G39760, AT1G19410, AT2G01330, DAD2, AT3G04540, AT1G11660, MPK18, AT1G24267, AT4G28703, AT3G42800, AT4G05230, AT4G33700, SEC61 BETA, AT2G38970, HVA22A, AT4G13572, AT1G73940, ALL1, AT1G71500, SMO2-1, AT1G26797, NIMIN1,
RLP42, AT4G31270, RSH3, LBD26, TRANS11, WRKY9, AT2G38550, BBX13, MES17, AT4G08540, AT4G24420, EXO70A2, MIF2, CRY2, AT2G37520, AT4G33625, WCRKC1, PRA1.H, AT3G12640, SK18, AT5G05060, AT1G21680, PRR9, AtSPO22, HMGB6,
AT1G05970, AT2G13150, ABCG10, AT5G44150, AT3G49070, UBC4, RBX1, AT3G51450, AT4G20310, CYP71B26, AT3G29000, AT4G33467, AT1G12180, ZIP7, AT4G12900, AT3G55890, Lhca5, AT3G09540, VAP27-2, AT3G07380, AT1G55535, SK13, CYCB1;5, SCRL25, AT2G16990,
AT5G64395, NAC097, RS40, LON3, AT1G57906, TAP38, CYP86A1, LOX3, AT5G23550, E13L3, AT1G67400, AT1G19400, EYE, SEC3A, TRM26, AT2G16594, AT2G45990, AT1G44835, COR15B, AT1G53450, AT5G22450, AT4G26130, MIR166g, OPT8, FPF1,
AT1G72070, AT3G05193, MPC, OTP84, AT4G16141, LEA3, AT5G26731, PDF2.1, ILL1, AT3G20240, AT5G60390, AT5G03837, OZS1, AT1G68905, AGL38, AT3G59180, AT5G35945, KIN2, AT3G24210, MYB62, BSK2, RUXF, AT1G69587, AT2G12900, AT1G60680,
PKT3, FIP1, AT3G62560, NAC046, AT3G18680, ATL6, AT4G13970, AT4G09467, SPL12, AT3G05130, DRD1, CYP718, AT5G16680, DAG2, AT5G15190, AT5G50500, PYL10, AT2G19146, AT2G23390, WR3, AT1G70820, FAR5, AT2G04700, AT3G49520, IQD28,
AT3G16180, AT1G35150, AT1G65481, AT2G37585, AT5G01050, A/N-InvC, PRH75, AT3G13240, AT1G62070, G6PD5, AT4G12590, FAMT, EB1a, GRIK2, AT1G73620, SNRK2.9, AT1G32700, AT5G22930, AT4G08035, AT5G62440, RK3, AT4G25835, UGT75B2, TIC40, AT2G21850,
AT3G13310, AT3G20230, AT4G12500, AT1G62045, AT5G30495, PIP5K9, AT2G33390, AT2G34990, RNR2A, AT1G19900, AT1G33970, AT3G28880, NAC089, CIPK8, SBT5.4, MKK10, AT4G09465, GA2, LST8-2, LCR75, UGT73C1, AT2G15960, BPC6, AT5G62300, AT3G47680,
AT1G34041, AT3G06410, AT4G33710, AT4G12930, AT4G17360, AT3G10185, AT5G66053, ABCG13, SCPL45, AT5G67390, GSTU25, AT5G56670, MIR828, AT2G29340, RPP5, ARF11, AT1G26916, SDHAF2, AT5G52940, AT1G60580, PIN1AT, AT5G55507, AT5G56480, GLL22, ZPR4,
AT2G46490, AT4G33870, EDL3, SIGC, MIR416, AT5G02980, AT4G13690, AT3G10300, AT5G05220, AT3G16560, AT5G15980, RCI2A, NAKR1, AT2G43850, MFP1, AT5G38700, AT4G14720, AT5G62210, PCS1, UBC37, LPR2, AT2G26360, AT2G40113, AT5G37360, AT1G68820,
NBR1, AT1G16960, AT3G17120, Plsp2A, AT5G59130, SCRL7, AT3G45670, GAS41, CLC-C, AT2G29170, AT2G02440, ALMT9, AT2G15950, AT1G26920, FBH4, UPP, AT5G38260, DHS2, AT1G65483, AT1G76170, AT1G54320, AT5G04250, AT1G71370, AT2G21920, AT4G15450,
MTO2, BLH7, AT4G10820, AT4G29240, NTL8, AT2G35820, AT1G17940, AT5G43440, SUVH2, AT5G43550, SYNC1, PBL1, ZIP12, AT5G61040, AT4G39420, AT1G19450, AT5G38290, AT4G33920, AT3G57170, ABCI8, AT2G29970, CXXS1, XTH12, RPP4, AT5G32613,
PECT1, PUB43, RHA1A, MMH-1, AT5G40810, AT2G46580, AT3G49630, AT1G13609, AT5G42910, AT5G52330, AT5G51440, MIR857, AT1G78070, AT2G04515, HTA6, MGP2, AT1G28610, AT5G48190, AT4G07390, LSM8, DEL2, CPK21, AT1G67450, AT4G19190, SNC4,
AT1G55210, CPSRP54, AT1G57690, BPC2, MEE31, CPSF73-II, AT5G22920, BCAT-1, GulLO4, AT1G73760, CYP710A4, AT1G15620, AT3G21650, AT1G69818, AT5G06660, GR-RBP2, AP1, CYCP4;3, FBA6, PDLP6, AT1G20920, AT5G09450, AT5G15640, HVA22F, PDX2,
AT3G53990, AT3G57440, AT2G12200, ATHB13, GB2, AT5G27820, ATG18B, AT5G48550, AT1G19650, AT1G48720, AT5G44080, AT4G09464, AT3G14200, AT3G29385, AT1G26940, AT1G19880, IAA1, AT1G72120, TLP4, ECT6, AT3G01085, ATUBC2-1, AT1G78760, AT1G16940, AT1G15125,
AT1G57980, GC6, RGXT3, AT2G42460, ABCG2, AT3G11850, AT4G00124, AT3G02630, AT4G16880, AT5G57565, AT4G25980, AT3G09550, AT5G09630, GAI, AGO10, HSFA6B, ESE3, AT3G58676, EARLI1, AT4G02030, ftsh4, FT1
